A KEGG organism pathway
Organism: Shewanella mangrovisoli (Prokaryotes > Bacteria > other Gammaproteobacteria > Shewanella)
The steps and any description are KEGG's general ones. This genome's genes are matched to them by orthology.

## Genes
- nth (K0H60_10960): endonuclease III [K10773; EC 3.2.2.-, 4.2.99.18]
- ung (K0H60_16160): uracil-DNA glycosylase [K03648; EC 3.2.2.27]
- mutY (K0H60_06330): A/G-specific adenine glycosylase [K03575; EC 3.2.2.31]
- mutM (K0H60_20420): bifunctional DNA-formamidopyrimidine glycosylase/DNA-(apurinic or apyrimidinic site) lyase [K10563; EC 3.2.2.23, 4.2.99.18]
- K0H60_07420: helix-turn-helix domain-containing protein [K13529; EC 3.2.2.21]
- K0H60_00290: DNA-3-methyladenine glycosylase I [K01246; EC 3.2.2.20]
- xthA (K0H60_07835): exodeoxyribonuclease III [K01142; EC 3.1.11.2]
- recJ (K0H60_16685): single-stranded-DNA-specific exonuclease RecJ [K07462; EC 3.1.-.-]
- ligA (K0H60_08145): NAD-dependent DNA ligase LigA [K01972; EC 6.5.1.2]

Name of this pathway: Base excision repair - Shewanella mangrovisoli
KEGG pathway smay03410
Class: Genetic Information Processing > Replication and repair

Base excision repair (BER) is the predominant DNA damage repair pathway for the processing of small base lesions, derived from oxidation and alkylation damages. BER is normally defined as DNA repair initiated by lesion-specific DNA glycosylases and completed by either of the two sub-pathways: short-patch BER where only one nucleotide is replaced and long-patch BER where 2-13 nucleotides are replaced. Each sub-pathway of BER relies on the formation of protein complexes that assemble at the site of the DNA lesion and facilitate repair in a coordinated fashion. This process of complex formation appears to provide an increase in specificity and efficiency to the BER pathway, thereby facilitating the maintenance of genome integrity by preventing the accumulation of highly toxic repair intermediates.
